Organism: Piromyces finnis. Proteins placed by automatic annotation (unreviewed entries).

Other members. Genes: BCR36DRAFT_588563 (A0A1Y1U8I4), BCR36DRAFT_417006 (A0A1Y1UN79), BCR36DRAFT_338550 (A0A1Y1UWL5), BCR36DRAFT_406968 (A0A1Y1UXB4), BCR36DRAFT_359592 (A0A1Y1V2F6), BCR36DRAFT_332465 (A0A1Y1V3R3), BCR36DRAFT_583608 (A0A1Y1V8Z3), BCR36DRAFT_290732 (A0A1Y1VA16), BCR36DRAFT_284575 (A0A1Y1VDW7), BCR36DRAFT_323135 (A0A1Y1VDY3), BCR36DRAFT_403475 (A0A1Y1VE17), BCR36DRAFT_162773 (A0A1Y1VHL4), BCR36DRAFT_345329 (A0A1Y1VIM9), BCR36DRAFT_402037 (A0A1Y1VKD4), BCR36DRAFT_580163 (A0A1Y1VKE2), BCR36DRAFT_274895 (A0A1Y1VN42), BCR36DRAFT_579502 (A0A1Y1VN72)

Pathway: protein ubiquitination (protein modification) in Piromyces finnis.
